Riboflavin biosynthesis in Dacryopinax primogenitus

Class: Cofactor biosynthesis. Proteins placed by automatic annotation (unreviewed entries).

Sub-pathway: 2-hydroxy-3-oxobutyl phosphate from D-ribulose 5-phosphate
Step 1 of 1: 3,4-dihydroxy-2-butanone-4-phosphate synthase (EC 4.1.99.12). Genes: DACRYDRAFT_21131 (M5GBY6)
  D-ribulose 5-phosphate = (2S)-2-hydroxy-3-oxobutyl phosphate + formate + H(+) [RHEA:18457]

Sub-pathway: riboflavin from 2-hydroxy-3-oxobutyl phosphate and 5-amino-6-(D-ribitylamino)uracil
Step 1 of 2: 6,7-dimethyl-8-ribityllumazine synthase (EC 2.5.1.78). Genes: DACRYDRAFT_23111 (M5GA75)
  (2S)-2-hydroxy-3-oxobutyl phosphate + 5-amino-6-(D-ribitylamino)uracil = 6,7-dimethyl-8-(1-D-ribityl)lumazine + phosphate + 2 H2O + H(+) [RHEA:26152]
